Organism: Populus trichocarpa
Source: PlantGSEA

Genes (2):
Potri.006G047600 Potri.016G043800

Set: KEGG_TRANSLATION_INITIATION_FACTOR_3_SUBUNIT_E
translation initiation factor 3 subunit E
